1-deoxy-D-xylulose 5-phosphate biosynthesis in Bacteroides cellulosilyticus CL02T12C19

Class: Metabolic intermediate biosynthesis. Proteins placed by automatic annotation (unreviewed entries).

Sub-pathway: 1-deoxy-D-xylulose 5-phosphate from D-glyceraldehyde 3-phosphate and pyruvate
Step 1 of 1: 1-deoxy-D-xylulose-5-phosphate synthase (EC 2.2.1.7). Genes: dxs (HMPREF1062_00213, I8WMR0)
  D-glyceraldehyde 3-phosphate + pyruvate + H(+) = 1-deoxy-D-xylulose 5-phosphate + CO2 [RHEA:12605]
